Organism: Thalassotalea algicola. Proteins placed by automatic annotation (unreviewed entries).

Sub-pathway: FMN from riboflavin (ATP route)
Step 1 of 1: riboflavin kinase (EC 2.7.1.26); FAD synthase (EC 2.7.7.2). Genes: ribF (HII17_05085, A0A7Y0Q6K3)
  riboflavin + ATP = FMN + ADP + H(+) [RHEA:14357]
  FMN + ATP + H(+) = FAD + diphosphate [RHEA:17237]

Pathway: FMN biosynthesis (cofactor biosynthesis) in Thalassotalea algicola.
